# Flagellar assembly - Microvirga thermotolerans
KEGG pathway mico02040
Organism: Microvirga thermotolerans (Prokaryotes > Bacteria > Alphaproteobacteria > Microvirga)
Genes are placed on KEGG's reference pathway by orthology. The organism may not use every step.
Class: Cellular Processes > Cell motility

[Genes]
fliE (GDR74_16505): flagellar hook-basal body complex protein FliE [K02408]
fliF (GDR74_16455): flagellar M-ring protein FliF [K02409]
fliG (GDR74_16370): flagellar motor switch protein FliG [K02410]
fliI (GDR74_16335): flagellar protein export ATPase FliI [K02412; EC 7.4.2.8]
fliJ (GDR74_14765): flagellar export protein FliJ [K02413]
GDR74_16475: flagellar basal body protein FliL [K02415]
GDR74_16355: flagellar motor switch protein FliM [K02416]
fliN (GDR74_16365): flagellar motor switch protein FliN [K02417]
fliP (GDR74_16470): flagellar type III secretion system pore protein FliP [K02419]
fliQ (GDR74_16300): flagellar biosynthetic protein FliQ [K02420]
GDR74_16290: flagellar biosynthesis protein FliR [K02421]
flhA (GDR74_16295): flagellar biosynthesis protein FlhA [K02400]
flhB (GDR74_16375): flagellar biosynthesis protein FlhB [K02401]
flgA (GDR74_16495): flagellar basal body P-ring formation protein FlgA [K02386]
flgB (GDR74_16515): flagellar basal body rod protein FlgB [K02387]
flgC (GDR74_16510): flagellar basal body rod protein FlgC [K02388]
flgD (GDR74_16305): flagellar hook assembly protein FlgD [K02389]
GDR74_16330: flagellar hook-basal body complex protein [K02390]
flgF (GDR74_16340): flagellar basal-body rod protein FlgF [K02391]
flgG (GDR74_16500): flagellar basal-body rod protein FlgG [K02392]
flgH (GDR74_16480): flagellar basal body L-ring protein FlgH [K02393]
flgI (GDR74_16490): flagellar basal body P-ring protein FlgI [K02394]
GDR74_16280: flagellar biosynthesis protein FlgJ [K02395]
flgK (GDR74_16325): flagellar hook-associated protein FlgK [K02396]
GDR74_16320: flagellar hook-associated family protein [K02397]
GDR74_16460: flagellin [K02406]
GDR74_16465: flagellin [K02406]
motA (GDR74_16350): flagellar motor stator protein MotA [K02556]
GDR74_16445: MotB family protein [K02557]
GDR74_04030: peptidoglycan -binding protein [K02557]
GDR74_16440: chemotaxis protein MotC [K10564]
GDR74_16435: hypothetical protein [K10565]
rpoD (GDR74_13845): RNA polymerase sigma factor RpoD [K03086]
rpoN (GDR74_00785): RNA polymerase factor sigma-54 [K03092]
